One subsystem of 16bestgem Desmarestia herbacea MALE, a genome-scale metabolic model of Desmarestia herbacea: 3 reactions and 4 genes.

reaction | equation | compartment | EC | gene rule | PMID
Cysteamine:oxygen oxidoreductase | dioxygen + cysteamine → H+ + hypotaurine | cytosol | - | (D_herbacea_M_contig27_7311_1) or (D_herbacea_M_contig346_9110_1) or (D_herbacea_M_contig27_7307_1) | -
hypotaurine:NAD+ oxidoreductase | hypotaurine + H2O + NAD+ → taurine + NADH + H+ | cytosol | - | - | -
(R)-4'-Phosphopantothenate:L-cysteine ligase | (R)-4'-phosphopantothenate + L-cysteine + ATP → H+ + (R)-4'-phosphopantothenoyl-L-cysteine + diphosphate + AMP | cytosol | - | D_herbacea_M_contig45_11080_1 | -

Genes: D_herbacea_M_contig27_7311_1, D_herbacea_M_contig346_9110_1, D_herbacea_M_contig27_7307_1, D_herbacea_M_contig45_11080_1

Subsystem: taurine biosynthesis II